# Chloroalkane and chloroalkene degradation - Sedimentisphaera salicampi
KEGG pathway pbp00625
Organism: Sedimentisphaera salicampi (Prokaryotes > Bacteria > Planctomycetota > Sedimentisphaera)
Projected from a reference pathway through KEGG orthologs, so not all of it need apply to this organism.
Class: Metabolism > Xenobiotics biodegradation and metabolism

Reactions
- trans-3-Chloro-2-propene-1-ol => trans-3-Chloroallyl aldehyde. trans-3-Chloro-2-propene-1-ol + NAD+ <=> trans-3-Chloroallyl aldehyde + NADH + H+ (R05233, EC 1.1.1.1). Catalysed by acetaldehyde dehydrogenase / alcohol dehydrogenase: adhE (STSP1_00461).
- cis-3-Chloro-2-propene-1-ol => cis-3-Chloroallyl aldehyde. cis-3-Chloro-2-propene-1-ol + NAD+ <=> cis-3-Chloroallyl aldehyde + NADH + H+ (R05234, EC 1.1.1.1). Catalysed by acetaldehyde dehydrogenase / alcohol dehydrogenase: adhE.
